Protein homeostasis > ubiquitin-proteasome system > N-degron pathways > Pro/N-degron pathway > GID ubiquitination complex > ubiquitin-conjugating component GID3
Oryza sativa ssp. indica, MapMan bin assignment (PLAZA 5.0)

Identifier: 19.2.1.3.1.3
Parent bin: Protein homeostasis > ubiquitin-proteasome system > N-degron pathways > Pro/N-degron pathway > GID ubiquitination complex

Genes assigned to this bin (1):
- OsR498G1018814700.01
